A KEGG organism pathway
Organism: Methylobacterium fujisawaense (Prokaryotes > Bacteria > Alphaproteobacteria > Methylobacterium)
Derived from the reference map by orthology, which does not show that the pathway is active here.
Only part of this genome's gene assignments is listed here.

Reactions:
- Acetyl-CoA <=> Acetoacetyl-CoA. 2 Acetyl-CoA <=> CoA + Acetoacetyl-CoA (R00238, EC 2.3.1.9). Catalysed by acetyl-CoA C-acetyltransferase: ABC766_05745, bktB (ABC766_16620).
- Acetoacetate <=> (R)-3-Hydroxybutanoate. (R)-3-Hydroxybutanoate + NAD+ <=> Acetoacetate + NADH + H+ (R01361, EC 1.1.1.30). Catalysed by 3-hydroxybutyrate dehydrogenase: ABC766_21945.
- Succinate <=> Fumarate. Quinone + Succinate <=> Hydroquinone + Fumarate (R02164, EC 1.3.5.1). Catalysed by succinate dehydrogenase flavoprotein subunit: sdhA (ABC766_06985); succinate dehydrogenase cytochrome b subunit: sdhC (ABC766_06995); succinate dehydrogenase membrane anchor subunit: sdhD (ABC766_06990).
- Pyruvate => (S)-2-Acetolactate. (S)-2-Acetolactate + CO2 <=> 2 Pyruvate (R00226, EC 2.2.1.6). Catalysed by acetolactate synthase I/III small subunit: ilvN (ABC766_12825).
- Crotonoyl-CoA <=> (S)-3-Hydroxybutanoyl-CoA. (S)-3-Hydroxybutanoyl-CoA <=> Crotonoyl-CoA + H2O (R03026, EC 4.2.1.17). Catalysed by 3-hydroxyacyl-CoA dehydrogenase / enoyl-CoA hydratase / 3-hydroxybutyryl-CoA epimerase: ABC766_10945.
- (S)-3-Hydroxybutanoyl-CoA <=> Acetoacetyl-CoA. (S)-3-Hydroxybutanoyl-CoA + NAD+ <=> Acetoacetyl-CoA + NADH + H+ (R01975, EC 1.1.1.35). Catalysed by 3-hydroxyacyl-CoA dehydrogenase / enoyl-CoA hydratase / 3-hydroxybutyryl-CoA epimerase: ABC766_10945; 3-hydroxyacyl-CoA dehydrogenase: ABC766_03800.
- (S)-3-Hydroxybutanoyl-CoA <=> (R)-3-Hydroxybutanoyl-CoA (R03276, EC 5.1.2.3). Catalysed by 3-hydroxyacyl-CoA dehydrogenase / enoyl-CoA hydratase / 3-hydroxybutyryl-CoA epimerase: ABC766_10945.
- (R)-3-Hydroxybutanoyl-CoA <=> Crotonoyl-CoA. (R)-3-Hydroxybutanoyl-CoA <=> Crotonoyl-CoA + H2O (R03027, EC 4.2.1.55). Catalysed by 3-hydroxybutyryl-CoA dehydratase: croR (ABC766_13650).
- Poly-beta-hydroxybutyrate <=> (R)-3-((R)-3-Hydroxybutanoyloxy)butanoate. Poly-beta-hydroxybutyrate + H2O <=> Poly[(R)-3-hydroxybutanoate]x + (R)-3-((R)-3-Hydroxybutanoyloxy)butanoate (R05118, EC 3.1.1.75). Catalysed by poly(3-hydroxybutyrate) depolymerase: phaZ (ABC766_17180), phaZ (ABC766_25530).
- 2-Hydroxyglutarate <=> 2-Hydroxyglutaryl-CoA. Acetyl-CoA + 2-Hydroxyglutarate <=> Acetate + 2-Hydroxyglutaryl-CoA (R04000, EC 2.8.3.12). Catalysed by glutaconate CoA-transferase, subunit A: ABC766_08055; glutaconate CoA-transferase, subunit B: ABC766_08060.

This pathway is Butanoate metabolism - Methylobacterium fujisawaense.
KEGG pathway mfuj00650
Class: Metabolism > Carbohydrate metabolism
